Organism: Streptomyces diastatochromogenes. Proteins placed by automatic annotation (unreviewed entries).

Sub-pathway: phenylpyruvate from prephenate
Step 1 of 1: prephenate dehydratase (EC 4.2.1.51). Genes: BEK98_23475 (A0A233SC00)
  prephenate + H(+) = 3-phenylpyruvate + CO2 + H2O [RHEA:21648]

Pathway: L-phenylalanine biosynthesis (amino-acid biosynthesis) in Streptomyces diastatochromogenes.
